L-phenylalanine biosynthesis in Sinorhizobium saheli

Class: Amino-acid biosynthesis. Proteins placed by automatic annotation (unreviewed entries).

Sub-pathway: phenylpyruvate from prephenate
Step 1 of 1: prephenate dehydratase (EC 4.2.1.51). Genes: ATB98_13980 (A0A178YHT7)
  prephenate + H(+) = 3-phenylpyruvate + CO2 + H2O [RHEA:21648]
